# One carbon pool by folate - Streptomyces glaucescens
KEGG pathway sgu00670
Organism: Streptomyces glaucescens (Prokaryotes > Bacteria > Actinomycetota > Streptomyces)
Genes are placed on KEGG's reference pathway by orthology. The organism may not use every step.
Class: Metabolism > Metabolism of cofactors and vitamins

C1-unit interconversion, prokaryotes (module M00140, partly present)
(1) Tetrahydrofolate <=> 5,10-Methylenetetrahydrofolate. 5,10-Methylenetetrahydrofolate + Glycine + H2O <=> Tetrahydrofolate + L-Serine (R00945, EC 2.1.2.1). Catalysed by glycine hydroxymethyltransferase: glyA2 (SGLAU_23010), glyA3 (SGLAU_23475), glyA1 (SGLAU_20810).
(2) 5,10-Methylenetetrahydrofolate <=> 5,10-Methenyltetrahydrofolate. 5,10-Methylenetetrahydrofolate + NADP+ <=> 5,10-Methenyltetrahydrofolate + NADPH (R01220, EC 1.5.1.5). Catalysed by methylenetetrahydrofolate dehydrogenase (NADP+) / methenyltetrahydrofolate cyclohydrolase: folD2 (SGLAU_20730), folD1 (SGLAU_30135).
(3) 5,10-Methenyltetrahydrofolate <=> 10-Formyltetrahydrofolate. 5,10-Methenyltetrahydrofolate + H2O <=> 10-Formyltetrahydrofolate + H+ (R01655, EC 3.5.4.9). Catalysed by methylenetetrahydrofolate dehydrogenase (NADP+) / methenyltetrahydrofolate cyclohydrolase: folD2, folD1.
(4) 10-Formyltetrahydrofolate <=> Tetrahydrofolate. Reaction R00943. No gene is listed for this step.

Further reactions
* 5-Methyltetrahydrofolate <=> Tetrahydrofolate. 5-Methyltetrahydrofolate + L-Homocysteine <=> Tetrahydrofolate + L-Methionine (R00946, EC 2.1.1.13). Catalysed by 5-methyltetrahydrofolate--homocysteine methyltransferase: metH (SGLAU_06860).
* Tetrahydrofolate <=> 5,10-Methylenetetrahydrofolate. [Protein]-S8-aminomethyldihydrolipoyllysine + Tetrahydrofolate <=> Dihydrolipoylprotein + 5,10-Methylenetetrahydrofolate + Ammonia (R04125, EC 2.1.2.10). Catalysed by glycine cleavage system T protein (aminomethyltransferase): gcvT (SGLAU_23485).
* 5,10-Methylenetetrahydrofolate <=> Tetrahydrofolate. 5,10-Methylenetetrahydrofolate + dUMP + NADPH + H+ <=> Tetrahydrofolate + dTMP + NADP+ (R06613, EC 2.1.1.148). Catalysed by thymidylate synthase (FAD): thyX (SGLAU_24720).
* 5,10-Methylenetetrahydrofolate => 5-Methyltetrahydrofolate. 5-Methyltetrahydrofolate + NAD+ <=> 5,10-Methylenetetrahydrofolate + NADH + H+ (R07168, EC 1.5.1.54). Catalysed by methylenetetrahydrofolate reductase (NADH): metF (SGLAU_09575), SGLAU_29390.
* 5,10-Methenyltetrahydrofolate => Folinic acid. Folinic acid <=> 5,10-Methenyltetrahydrofolate + H2O (R02300, EC 2.1.2.10). Catalysed by glycine cleavage system T protein (aminomethyltransferase): gcvT.
* Folinic acid => 5,10-Methenyltetrahydrofolate. ATP + Folinic acid + H+ <=> ADP + Orthophosphate + 5,10-Methenyltetrahydrofolate (R02301, EC 6.3.3.2). Catalysed by 5-formyltetrahydrofolate cyclo-ligase: SGLAU_14530.
* 5,10-Methenyltetrahydrofolate => Tetrahydrofolate. 5'-Phosphoribosylglycinamide + 5,10-Methenyltetrahydrofolate + H2O <=> 5'-Phosphoribosyl-N-formylglycinamide + Tetrahydrofolate (R04326, EC 2.1.2.2). Catalysed by phosphoribosylglycinamide formyltransferase 1: purN (SGLAU_20700).
* 10-Formyltetrahydrofolate => Tetrahydrofolate. 10-Formyltetrahydrofolate + H2O <=> Formate + Tetrahydrofolate (R00944, EC 3.5.1.10). Catalysed by formyltetrahydrofolate deformylase: purU (SGLAU_15015).
* 10-Formyltetrahydrofolate => Tetrahydrofolate. L-Methionyl-tRNA + 10-Formyltetrahydrofolate <=> Tetrahydrofolate + N-Formylmethionyl-tRNA (R03940, EC 2.1.2.9). Catalysed by methionyl-tRNA formyltransferase: fmt (SGLAU_05910).
* 10-Formyltetrahydrofolate <=> Tetrahydrofolate. 10-Formyltetrahydrofolate + 5'-Phosphoribosylglycinamide <=> Tetrahydrofolate + 5'-Phosphoribosyl-N-formylglycinamide (R04325, EC 2.1.2.2). Catalysed by phosphoribosylglycinamide formyltransferase 1: purN.
* 10-Formyltetrahydrofolate <=> Tetrahydrofolate. 10-Formyltetrahydrofolate + 1-(5'-Phosphoribosyl)-5-amino-4-imidazolecarboxamide <=> Tetrahydrofolate + 1-(5'-Phosphoribosyl)-5-formamido-4-imidazolecarboxamide (R04560, EC 2.1.2.3). Catalysed by phosphoribosylaminoimidazolecarboxamide formyltransferase / IMP cyclohydrolase: purH (SGLAU_20705).

Modules complete in this genome
* Methionine degradation (M00035)
* Cysteine biosynthesis, homocysteine + serine => cysteine (M00338)
* Glycine cleavage system (M00621)
